One subsystem of AGORA2 Clostridium nexile DSM 1787, a genome-scale metabolic model of Clostridium nexile DSM 1787, version 2.01: 32 reactions and 33 genes.

- Water + Salicin 6-phosphate => 2-(Hydroxymethyl)phenol + D-Glucose 6-phosphate in the cytosol. 6-phospho-beta-glucosidase (EC 3.2.1.86), encoded by 500632.7.peg.2522 or 500632.7.peg.3159 or 500632.7.peg.324.
- D-Glucose 6-phosphate <=> beta-D-glucose 6-phosphate in the cytosol. alpha-D-Glucose 6-phosphate ketol-isomerase (EC 5.3.1.9), encoded by 500632.7.peg.1809.
- beta-D-glucose 6-phosphate <=> D-Fructose 6-phosphate in the cytosol. beta-D-Glucose 6-phosphate ketol-isomerase (EC 5.3.1.9), encoded by 500632.7.peg.1809.
- ATP + D-Fructose 6-phosphate => ADP + D-Fructose 1,6-bisphosphate + proton in the cytosol. Phosphofructokinase (EC 2.7.1.11), encoded by 500632.7.2301_22.peg or 500632.7.3104_22.peg.
- D-Fructose 1,6-bisphosphate <=> Dihydroxyacetone phosphate + Glyceraldehyde 3-phosphate in the cytosol. Fructose-Bisphosphate Aldolase (EC 4.1.2.13), encoded by 500632.7.882_5.peg.
- Dihydroxyacetone phosphate <=> Glyceraldehyde 3-phosphate in the cytosol. Triose-Phosphate Isomerase (EC 5.3.1.1), encoded by 500632.7.2819_45.peg.
- Glyceraldehyde 3-phosphate + Water + Nicotinamide adenine dinucleotide phosphate => 3-Phospho-D-glycerate + 2 proton + Nicotinamide adenine dinucleotide phosphate - reduced in the cytosol. glyceraldehyde-3-phosphate dehydrogenase (NADP+) irreversible, encoded by 500632.7.peg.1352.
- 3-Phospho-D-glycerate + ATP <=> 3-Phospho-D-glyceroyl phosphate + ADP in the cytosol. Phosphoglycerate Kinase (EC 2.7.2.3), encoded by 500632.7.2820_30.peg.
- Glyceraldehyde 3-phosphate + Nicotinamide adenine dinucleotide + hydrogenphosphate <=> 3-Phospho-D-glyceroyl phosphate + proton + Nicotinamide adenine dinucleotide - reduced in the cytosol. Glyceraldehyde-3-Phosphate Dehydrogenase (EC 1.2.1.12, 1.2.1.59), encoded by 500632.7.2821_11.peg.
- Glyceraldehyde 3-phosphate + Nicotinamide adenine dinucleotide phosphate + hydrogenphosphate <=> 3-Phospho-D-glyceroyl phosphate + proton + Nicotinamide adenine dinucleotide phosphate - reduced in the cytosol. D-Glyceraldehyde-3-phosphate:NADP+ oxidoreductase(phosphorylating) (EC 1.2.1.13, 1.2.1.59), encoded by 500632.7.1352_12.peg.
- D-Glycerate 2-phosphate <=> 3-Phospho-D-glycerate in the cytosol. Phosphoglycerate Mutase (EC 5.4.2.1, 5.4.2.11, 5.4.2.12), no gene assigned.
- D-Fructose 6-phosphate + Diphosphate => D-Fructose 1,6-bisphosphate + proton + hydrogenphosphate in the cytosol. Pyrophosphate--fructose 6-phosphate 1-phosphotransferase, beta subunit (EC 2.7.1.90), encoded by 500632.7.3365_26.peg or 500632.7.3368_26.peg.
- D-Glucose 6-phosphate <=> D-Fructose 6-phosphate in the cytosol. Glucose-6-Phosphate Isomerase (EC 5.3.1.9), encoded by 500632.7.1809_27.peg.
- Water + Salicin 6-phosphate => 2-(Hydroxymethyl)phenol + beta-D-glucose 6-phosphate in the cytosol. Salicin 6 phosphate glucohydrolase (EC 3.2.1.86), encoded by 500632.7.peg.2522 or 500632.7.peg.3159 or 500632.7.peg.324.
- Arbutin 6-phosphate + Water => D-Glucose 6-phosphate + Hydroquinone in the cytosol. Arbutin 6-phosphate glucohydrolase (EC 3.2.1.86), encoded by 500632.7.peg.2522 or 500632.7.peg.3159 or 500632.7.peg.324.
- Arbutin 6-phosphate + Water => beta-D-glucose 6-phosphate + Hydroquinone in the cytosol. Arbutin 6-phosphate glucohydrolase (EC 3.2.1.86), encoded by 500632.7.peg.2522 or 500632.7.peg.3159 or 500632.7.peg.324.
- Ethanol + Nicotinamide adenine dinucleotide <=> Acetaldehyde + proton + Nicotinamide adenine dinucleotide - reduced in the cytosol. alcohol dehydrogenase (ethanol) (EC 1.1.1.1, 1.1.1.71), encoded by 500632.7.peg.1612 or 500632.7.peg.3613.
- Acetaldehyde + Water + Nicotinamide adenine dinucleotide => Acetate + 2 proton + Nicotinamide adenine dinucleotide - reduced in the cytosol. Aldehyde Dehydrogenase (Acetaldehyde, NAD) (EC 1.2.1.3, 1.2.1.5), encoded by 500632.7.peg.2439.
- 6-Phospho-beta-D-glucosyl-(1,4)-D-glucose + Water => D-Glucose 6-phosphate + D-glucose in the cytosol. 6-phospho-beta-glucosidase (EC 3.2.1.86), encoded by 500632.7.peg.2522 or 500632.7.peg.3159 or 500632.7.peg.324.
- beta D-glucose <=> D-glucose in the cytosol. aldose 1-epimerase (glucose), reversible (EC 5.1.3.3), encoded by 500632.7.peg.3596.
- ATP + D-glucose => ADP + D-Glucose 6-phosphate + proton in the cytosol. Hexokinase (D-Glucose:ATP) (EC 2.7.1.1, 2.7.1.2), encoded by 500632.7.peg.2414.
- D-Glycerate 2-phosphate <=> Water + Phosphoenolpyruvate in the cytosol. Enolase (EC 4.2.1.11), encoded by 500632.7.3639_3.peg.
- ADP + proton + Phosphoenolpyruvate => ATP + Pyruvate in the cytosol. Pyruvate Kinase (EC 2.7.1.40), encoded by 500632.7.2814_36.peg.
- L-lactate + Nicotinamide adenine dinucleotide <=> proton + Nicotinamide adenine dinucleotide - reduced + Pyruvate in the cytosol. L-Lactate Dehydrogenase (EC 1.1.1.27), encoded by 500632.7.peg.1982 or 500632.7.peg.409.
- ATP + hydrogenphosphate + Pyruvate => AMP + proton + Phosphoenolpyruvate + Diphosphate in the cytosol. Pyruvate,phosphate dikinase. (EC 2.7.9.1), encoded by 500632.7.peg.3207 and 500632.7.peg.3371.
- ATP + D-Fructose 1-phosphate => ADP + D-Fructose 1,6-bisphosphate + proton in the cytosol. fructose-1-phosphate kinase (EC 2.7.1.56), encoded by 500632.7.peg.145.
- ATP + D-Glucose 1-phosphate + proton => ADP alpha-D-glucoside(2-) + Diphosphate in the cytosol. glucose-1-phosphate adenylyltransferase (EC 2.7.7.27), encoded by 500632.7.peg.3109 and 500632.7.peg.3110.
- ATP + beta D-glucose => ADP + beta-D-glucose 6-phosphate + proton in the cytosol. ATPD-glucose 6-phosphotransferase (EC 2.7.1.1), encoded by 500632.7.peg.2414.
- S-Acetyldihydrolipoamide + Coenzyme A <=> Acetyl-CoA + dihydrolipoamide in the cytosol. pyruvate dehydrogenase (dihydrolipoamide) reversible (EC 2.3.1.12), no gene assigned.
- dihydrolipoamide + Nicotinamide adenine dinucleotide => proton + lipoamide + Nicotinamide adenine dinucleotide - reduced in the cytosol. pyruvate dehydrogenase (dihydrolipoamide dehydrogenase) (EC 1.8.1.4), no gene assigned.
- ATP + D-Tagatose 6-phosphate => ADP + proton + D-Tagatose 1,6-biphosphate in the cytosol. Phosphofructokinase (EC 2.7.1.11), encoded by 500632.7.peg.145 or 500632.7.peg.2301 or 500632.7.peg.3104 or (500632.7.peg.3365 and 500632.7.peg.3368).
- D-Glyceraldehyde + Water + Nicotinamide adenine dinucleotide <=> D-glycerate + 2 proton + Nicotinamide adenine dinucleotide - reduced in the cytosol. D-Glyceraldehyde:NAD+ Oxidoreductase Ec:1.2.1.3, encoded by 500632.7.peg.2439.

Genes: 500632.7.peg.2522, 500632.7.peg.3159, 500632.7.peg.324, 500632.7.peg.1612, 500632.7.peg.3613, 500632.7.peg.2439, 500632.7.peg.1352, 500632.7.3639_3.peg, 500632.7.882_5.peg, 500632.7.peg.145, 500632.7.peg.1809, 500632.7.peg.3596, 500632.7.2821_11.peg, 500632.7.1352_12.peg, 500632.7.peg.3109, 500632.7.peg.3110, 500632.7.peg.2414, 500632.7.peg.1982, 500632.7.peg.409, 500632.7.2301_22.peg, 500632.7.3104_22.peg, 500632.7.3365_26.peg, 500632.7.3368_26.peg, 500632.7.peg.2301, 500632.7.peg.3104, 500632.7.peg.3365, 500632.7.peg.3368, 500632.7.1809_27.peg, 500632.7.2820_30.peg, 500632.7.peg.3207, 500632.7.peg.3371, 500632.7.2814_36.peg, 500632.7.2819_45.peg

Subsystem: Glycolysis/gluconeogenesis